Tetrahydrofolate interconversion in Enhydrobacter aerosaccus

Class: One-carbon metabolism. Proteins placed by automatic annotation (unreviewed entries).

Member: glycine hydroxymethyltransferase (EC 2.1.2.1); D-alanine 2-hydroxymethyltransferase (EC 2.1.2.7). Genes: glyA (SAMN02745126_01492, A0A1T4LD56)
  (6R)-5,10-methylene-5,6,7,8-tetrahydrofolate + glycine + H2O = (6S)-5,6,7,8-tetrahydrofolate + L-serine [RHEA:15481]
  (6R)-5,10-methylene-5,6,7,8-tetrahydrofolate + D-alanine + H2O = 2-methylserine + (6S)-5,6,7,8-tetrahydrofolate [RHEA:10064]
Member: methylenetetrahydrofolate reductase (NADH) (EC 1.5.1.54); methylenetetrahydrofolate reductase [NAD(P)H] (EC 1.5.1.20). Genes: SAMN02745126_01952 (A0A1T4MSP9)
  (6S)-5-methyl-5,6,7,8-tetrahydrofolate + NAD(+) = (6R)-5,10-methylene-5,6,7,8-tetrahydrofolate + NADH + H(+) [RHEA:19821]
Member: formate--tetrahydrofolate ligase (EC 6.3.4.3). Genes: fhs (SAMN02745126_01388, A0A1T4L6X8)
  (6S)-5,6,7,8-tetrahydrofolate + formate + ATP = (6R)-10-formyltetrahydrofolate + ADP + phosphate [RHEA:20221]
Member: methylenetetrahydrofolate dehydrogenase (NADP(+)) (EC 1.5.1.5); methenyltetrahydrofolate cyclohydrolase (EC 3.5.4.9). Genes: folD (SAMN02745126_03113, A0A1T4QBH3)
  (6R)-5,10-methylene-5,6,7,8-tetrahydrofolate + NADP(+) = (6R)-5,10-methenyltetrahydrofolate + NADPH [RHEA:22812]
  (6R)-5,10-methenyltetrahydrofolate + H2O = (6R)-10-formyltetrahydrofolate + H(+) [RHEA:23700]
